L-proline biosynthesis in Fluviicoccus keumensis

Class: Amino-acid biosynthesis. Proteins placed by automatic annotation (unreviewed entries).

Sub-pathway: L-glutamate 5-semialdehyde from L-glutamate
Step 1 of 2: glutamate 5-kinase (EC 2.7.2.11). Genes: proB (EV700_0559, A0A4Q7ZC70)
  L-glutamate + ATP = L-glutamyl 5-phosphate + ADP [RHEA:14877]
Step 2 of 2: glutamate-5-semialdehyde dehydrogenase (EC 1.2.1.41). Genes: proA (EV700_2915, A0A4Q7YIS4)
  L-glutamate 5-semialdehyde + phosphate + NADP(+) = L-glutamyl 5-phosphate + NADPH + H(+) [RHEA:19541]

Sub-pathway: L-proline from L-glutamate 5-semialdehyde
Step 1 of 1: pyrroline-5-carboxylate reductase (EC 1.5.1.2). Genes: proC (EV700_0685, A0A4Q7ZAW9)
  L-proline + NAD(+) = (S)-1-pyrroline-5-carboxylate + NADH + 2 H(+) [RHEA:14105]
  L-proline + NADP(+) = (S)-1-pyrroline-5-carboxylate + NADPH + 2 H(+) [RHEA:14109]
